# Butanoate metabolism - Komagataeibacter saccharivorans
KEGG pathway ksc00650
Organism: Komagataeibacter saccharivorans (Prokaryotes > Bacteria > Alphaproteobacteria > Komagataeibacter)
Derived from the reference map by orthology, which does not show that the pathway is active here.
Class: Metabolism > Carbohydrate metabolism

GABA (gamma-Aminobutyrate) shunt (module M00027, partly present):
1. L-Glutamate => 4-Aminobutanoate. Reaction R00261. No gene is listed for this step.
2. 4-Aminobutanoate <=> Succinate semialdehyde. 4-Aminobutanoate + 2-Oxoglutarate <=> Succinate semialdehyde + L-Glutamate (R01648, EC 2.6.1.19). Catalysed by 4-aminobutyrate aminotransferase / (S)-3-amino-2-methylpropionate transaminase / 5-aminovalerate transaminase: davT (CD178_02835). Alternatively: 4-Aminobutanoate + Pyruvate <=> Succinate semialdehyde + L-Alanine (R10178, EC 2.6.1.96). Catalysed by 4-aminobutyrate---pyruvate transaminase: bioK (CD178_00086).
3. Succinate semialdehyde => Succinate. Succinate semialdehyde + NAD+ + H2O <=> Succinate + NADH + H+ (R00713, EC 1.2.1.16). Catalysed by succinate-semialdehyde dehydrogenase / glutarate-semialdehyde dehydrogenase: gabD1_1 (CD178_01694), gabD_1 (CD178_02836), gabD1_3 (CD178_03162), gabD1_2 (CD178_01739), gabD1_1 (CD178_03122), gabD1_2 (CD178_03149). Alternatively: Succinate semialdehyde + NADP+ + H2O <=> Succinate + NADPH + H+ (R00714, EC 1.2.1.16, 1.2.1.79). Catalysed by succinate-semialdehyde dehydrogenase / glutarate-semialdehyde dehydrogenase: gabD1_1, gabD_1, gabD1_3, gabD1_2.

Further reactions:
  Succinate <=> Fumarate. Quinone + Succinate <=> Hydroquinone + Fumarate (R02164, EC 1.3.5.1). Catalysed by succinate dehydrogenase flavoprotein subunit: sdhA (CD178_00973); succinate dehydrogenase iron-sulfur subunit: sdhB (CD178_00974); succinate dehydrogenase cytochrome b subunit: sdhC (CD178_00971); succinate dehydrogenase membrane anchor subunit: CD178_00972.
  Pyruvate => (S)-2-Acetolactate. (S)-2-Acetolactate + CO2 <=> 2 Pyruvate (R00226, EC 2.2.1.6). Catalysed by acetolactate synthase I/II/III large subunit: budB (CD178_01416), ilvI (CD178_01208); acetolactate synthase I/III small subunit: ilvH (CD178_01209).
  (S)-2-Acetolactate => (R)-Acetoin. (S)-2-Acetolactate <=> (R)-Acetoin + CO2 (R02948, EC 4.1.1.5). Catalysed by acetolactate decarboxylase: alsD (CD178_01415).
  Maleic acid <=> Fumarate (R01087, EC 5.2.1.1). Catalysed by maleate isomerase: maiA (CD178_01536).
  Succinyl-CoA <=> Succinate. Succinyl-CoA + Acetate <=> Acetyl-CoA + Succinate (R10343, EC 2.8.3.18). Catalysed by succinyl-CoA:acetate CoA-transferase: cat1 (CD178_02263).

Compounds on the reference map, across all species:
Pyruvate; Acetyl-CoA; L-Glutamate; 2-Oxoglutarate; Succinate; Succinyl-CoA; Fumarate; Methanol; Butanoyl-CoA; Acetoacetate; Acetone; Succinate semialdehyde; Butanoic acid; Acetoacetyl-CoA; 4-Aminobutanoate; (S)-3-Hydroxy-3-methylglutaryl-CoA; (R)-Malate; Diacetyl; (R)-Acetoin; Crotonoyl-CoA; 4-Hydroxybutanoic acid; (R)-3-Hydroxybutanoate; (S)-3-Hydroxybutanoyl-CoA; Maleic acid; Butanal; (S)-Acetoin; Propan-2-ol; Vinylacetyl-CoA; Glutaconyl-1-CoA; Butanoylphosphate; 2-Hydroxyglutarate; (R,R)-Butane-2,3-diol; (S,S)-Butane-2,3-diol; 2-Hydroxyglutaryl-CoA; (R)-3-Hydroxybutanoyl-CoA; (R)-3-((R)-3-Hydroxybutanoyloxy)butanoate; (S)-2-Acetolactate; 1-Butanol; Poly-beta-hydroxybutyrate; 3-Butynoate; 3-Butyn-1-al; 3-Butyn-1-ol; 4-Hydroxybutyryl-CoA; Methyl acetate; meso-2,3-Butanediol; Propane; Butane

Related pathways:
  Glycolysis / Gluconeogenesis; Citrate cycle (TCA cycle); Alanine, aspartate and glutamate metabolism; Arginine and proline metabolism; Pyruvate metabolism; Vitamin B6 metabolism
